Methylglyoxal Metabolism in Pseudomonas resinovorans NBRC 106553
Subsystem of EMBL GEMs Pseudomonas resinovorans NBRC 106553, a genome-scale metabolic model of Pseudomonas resinovorans NBRC 106553. It holds 5 reactions and 7 genes.
The model file names no subsystems; reactions are grouped by the subsystem or pathway that their identifiers have in BiGG, VMH, KEGG or MetaCyc, so a group may be only a fragment of its pathway.

- Dihydroxyacetone phosphate => Methylglyoxal + Phosphate in the cytosol. Methylglyoxal synthase (EC 4.2.3.3), spontaneous (no gene).
- H+ + Methylglyoxal + NADPH => Acetol + NADP+ in the cytosol. Aldose reductase (methylglyoxal) (EC 1.1.1.-), encoded by WP_016490441.1 or WP_016491603.1 or WP_016492685.1.
- H+ + Methylglyoxal + NADH => D-Lactaldehyde + NAD+ in the cytosol. D-Lactaldehyde:NAD+ 1-oxidoreductase (EC 1.1.1.79), encoded by WP_041770270.1.
- Reduced glutathione + Methylglyoxal => (R)-S-Lactoylglutathione in the cytosol. Lactoylglutathione lyase (EC 4.4.1.5), encoded by WP_016494181.1.
- H2O + (R)-S-Lactoylglutathione => Reduced glutathione + H+ + D-Lactate in the cytosol. Hydroxyacylglutathione hydrolase (EC 3.1.2.6), encoded by WP_016493287.1 or WP_016493544.1.

Genes: WP_016490441.1, WP_016491603.1, WP_016492685.1, WP_016493287.1, WP_016493544.1, WP_041770270.1, WP_016494181.1